DTMP biosynthesis via salvage pathway in Seohaeicola zhoushanensis

Class: Pyrimidine metabolism. Proteins placed by automatic annotation (unreviewed entries).

Sub-pathway: dTMP from thymine
Step 1 of 2: thymidine phosphorylase (EC 2.4.2.4); pyrimidine-nucleoside phosphorylase (EC 2.4.2.2). Genes: deoA (GCM10017056_35380, A0A8J3H0J4)
  thymidine + phosphate = 2-deoxy-alpha-D-ribose 1-phosphate + thymine [RHEA:16037]
